L-threonine biosynthesis in Labedella populi

Class: Amino-acid biosynthesis. Proteins placed by automatic annotation (unreviewed entries).

Sub-pathway: L-threonine from L-aspartate
Step 1 of 5: aspartate kinase (EC 2.7.2.4). Genes: ELQ92_04255 (A0A3S4E7Z3)
  L-aspartate + ATP = 4-phospho-L-aspartate + ADP [RHEA:23776]
Step 2 of 5: aspartate-semialdehyde dehydrogenase (EC 1.2.1.11). Genes: asd (ELQ92_04260, A0A444QFR2)
  L-aspartate 4-semialdehyde + phosphate + NADP(+) = 4-phospho-L-aspartate + NADPH + H(+) [RHEA:24284]
Step 3 of 5: homoserine dehydrogenase (EC 1.1.1.3). Genes: ELQ92_05480 (A0A444QGM0)
  L-homoserine + NAD(+) = L-aspartate 4-semialdehyde + NADH + H(+) [RHEA:15757]
  L-homoserine + NADP(+) = L-aspartate 4-semialdehyde + NADPH + H(+) [RHEA:15761]
Step 4 of 5: homoserine kinase (EC 2.7.1.39). Genes: thrB (ELQ92_05490, A0A3S4ED80)
  L-homoserine + ATP = O-phospho-L-homoserine + ADP + H(+) [RHEA:13985]
Step 5 of 5: threonine synthase (EC 4.2.3.1). Genes: ELQ92_05485 (A0A3S4AW38)
  O-phospho-L-homoserine + H2O = L-threonine + phosphate [RHEA:10840]
